LPS lipid A biosynthesis in Fonticella tunisiensis

Class: Bacterial outer membrane biogenesis. Proteins placed by automatic annotation (unreviewed entries).

Member: UDP-N-acetylglucosamine diphosphorylase (EC 2.7.7.23); glucosamine-1-phosphate N-acetyltransferase (EC 2.3.1.157). Genes: glmU (EDD71_102213, A0A4R7KVB9)
  N-acetyl-alpha-D-glucosamine 1-phosphate + UTP + H(+) = UDP-N-acetyl-alpha-D-glucosamine + diphosphate [RHEA:13509]
  alpha-D-glucosamine 1-phosphate + acetyl-CoA = N-acetyl-alpha-D-glucosamine 1-phosphate + CoA + H(+) [RHEA:13725]
